# Enzyme classification > EC_5 isomerases

Organism: Lotus japonicus
Source: MapMan bin assignment (MapMan store resource 543)

Enzyme classification > EC_5 isomerases > EC_5.2 cis-trans-isomerase (4):
- lotjagi3g1v0299600
- lotjagi2g1v0306300
- lotjagi5g1v0269300
- lotjagi6g1v0207700

Enzyme classification > EC_5 isomerases > EC_5.3 intramolecular oxidoreductase (1):
- lotjagi4g1v0297300

Enzyme classification > EC_5 isomerases > EC_5.4 intramolecular transferase (6):
- lotjagi1g1v0461200
- lotjagi1g1v0553100
- lotjagi1g1v0553200
- lotjagi1g1v0553300
- lotjagi3g1v0053400
- lotjagi6g1v0364100_lc

Identifier: 50.5
Parent bin: Enzyme classification
Child terms with annotated genes: Enzyme classification > EC_5 isomerases > EC_5.2 cis-trans-isomerase (4); Enzyme classification > EC_5 isomerases > EC_5.3 intramolecular oxidoreductase (1); Enzyme classification > EC_5 isomerases > EC_5.4 intramolecular transferase (6)
